Glycine biosynthesis in Mesorhizobium sanjuanii

Class: Amino-acid biosynthesis. Proteins placed by automatic annotation (unreviewed entries).

Sub-pathway: glycine from L-serine
Step 1 of 1: glycine hydroxymethyltransferase (EC 2.1.2.1). Genes: glyA (CN311_13065, A0A2A6FG66)
  (6R)-5,10-methylene-5,6,7,8-tetrahydrofolate + glycine + H2O = (6S)-5,6,7,8-tetrahydrofolate + L-serine [RHEA:15481]
